Amino acid metabolism > biosynthesis > pyruvate family > pyruvate-derived amino acids > leucine > isopropylmalate isomerase heterodimer
Ananas comosus, MapMan bin assignment (PLAZA 5.0)

Identifier: 4.1.3.2.5.2
Parent bin: Amino acid metabolism > biosynthesis > pyruvate family > pyruvate-derived amino acids > leucine
Child terms with annotated genes: Amino acid metabolism > biosynthesis > pyruvate family > pyruvate-derived amino acids > leucine > isopropylmalate isomerase heterodimer > large subunit (2); Amino acid metabolism > biosynthesis > pyruvate family > pyruvate-derived amino acids > leucine > isopropylmalate isomerase heterodimer > small subunit (1)

Amino acid metabolism > biosynthesis > pyruvate family > pyruvate-derived amino acids > leucine > isopropylmalate isomerase heterodimer > large subunit (2):
LOC109726530 LOC109726699

Amino acid metabolism > biosynthesis > pyruvate family > pyruvate-derived amino acids > leucine > isopropylmalate isomerase heterodimer > small subunit (1):
- LOC109707740 (3-isopropylmalate dehydratase small subunit 3-like)
